Organism: Dictyobacter vulcani. Proteins placed by automatic annotation (unreviewed entries).

Member: 3-hydroxyacyl-CoA dehydrogenase (EC 1.1.1.35). Genes: fadB (KDW_24300, A0A5J4KFM2)
  a (3S)-3-hydroxyacyl-CoA + NAD(+) = a 3-oxoacyl-CoA + NADH + H(+) [RHEA:22432]

Pathway: fatty acid beta-oxidation (lipid metabolism) in Dictyobacter vulcani.
